# Sphingolipid metabolism - Phyllostomus discolor (pale spear-nosed bat)
KEGG pathway pdic00600
Organism: Phyllostomus discolor (pale spear-nosed bat) (Eukaryotes > Animals > Mammals > Chiroptera)
Derived from the reference map by orthology, which does not show that the pathway is active here.
Class: Metabolism > Lipid metabolism

Sphingosine biosynthesis (module M00099, complete in this genome)
Step 1: Palmitoyl-CoA => 3-Dehydrosphinganine. Palmitoyl-CoA + L-Serine <=> 3-Dehydrosphinganine + CoA + CO2 (R01281, EC 2.3.1.50). Catalysed by serine palmitoyltransferase: SPTLC2 (114492645), SPTLC3 (114506742), 114512563.
Step 2: 3-Dehydrosphinganine => Sphinganine. Sphinganine + NADP+ <=> 3-Dehydrosphinganine + NADPH + H+ (R02978, EC 1.1.1.102). Catalysed by 3-dehydrosphinganine reductase: KDSR (114506669).
Step 3: Sphinganine => Dihydroceramide. Acyl-CoA + Sphinganine <=> CoA + Dihydroceramide (R06517, EC 2.3.1.291, 2.3.1.297, 2.3.1.298, 2.3.1.299). Catalysed by sphingoid base N-stearoyltransferase: CERS1 (114503205); sphingoid base N-palmitoyltransferase: CERS6 (114494743), CERS5 (114512942); very-long-chain ceramide synthase: 114488933, CERS4 (114504286); very-long-chain ceramide synthase / ultra-long-chain ceramide synthase: CERS3 (114488632).
Step 4: Dihydroceramide => N-Acylsphingosine. Dihydroceramide + 2 Ferrocytochrome b5 + Oxygen + 2 H+ <=> N-Acylsphingosine + 2 Ferricytochrome b5 + 2 H2O (R06519, EC 1.14.19.17). Catalysed by sphingolipid 4-desaturase/C4-monooxygenase: DEGS2 (114492698), DEGS1 (114512331).
Step 5: N-Acylsphingosine => Sphingosine. N-Acylsphingosine + H2O <=> Fatty acid + Sphingosine (R01494, EC 3.5.1.23). Catalysed by alkaline ceramidase: ACER1 (114502328), ACER2 (114511849); acid ceramidase: ASAH1 (114508612); neutral ceramidase: ASAH2 (114497286).

Sphingosine degradation (module M00100, complete in this genome)
Step 1: Sphingosine => Sphingosine 1-phosphate. Sphingosine + ATP <=> Sphingosine 1-phosphate + ADP (R01926, EC 2.7.1.91). Catalysed by sphingosine kinase: SPHK1 (114503018), SPHK2 (114511602).
Step 2: Sphingosine 1-phosphate => Ethanolamine phosphate. Sphingosine 1-phosphate <=> Ethanolamine phosphate + Hexadecenal (R06516, EC 4.1.2.27). Catalysed by sphinganine-1-phosphate aldolase: SGPL1 (114497770).

Sulfoglycolipids biosynthesis, ceramide/1-alkyl-2-acylglycerol => sulfatide/seminolipid (module M00067, complete in this genome)
Step 1: N-Acylsphingosine => Galactosylceramide. UDP-alpha-D-galactose + N-Acylsphingosine <=> UDP + Galactosylceramide (R01500, EC 2.4.1.47). Catalysed by ceramide galactosyltransferase: UGT8 (114503128).
Step 2: Galactosylceramide => Sulfatide. 3'-Phosphoadenylyl sulfate + Galactosylceramide <=> Adenosine 3',5'-bisphosphate + Sulfatide (R04017, EC 2.8.2.11). Catalysed by galactosylceramide sulfotransferase: GAL3ST1 (114509760).
Step 3: New starting compound: 1-Alkyl-2-acylglycerol => Galactosyl-1-alkyl-2-acylglycerol. 1-Alkyl-2-acylglycerol + UDP-alpha-D-galactose <=> Galactosyl-1-alkyl-2-acylglycerol + UDP (R10804, EC 2.4.1.47). Catalysed by ceramide galactosyltransferase: UGT8.
Step 4: Galactosyl-1-alkyl-2-acylglycerol => Seminolipid. 3'-Phosphoadenylyl sulfate + Galactosyl-1-alkyl-2-acylglycerol <=> Adenosine 3',5'-bisphosphate + Seminolipid (R10805, EC 2.8.2.11). Catalysed by galactosylceramide sulfotransferase: GAL3ST1.

Further reactions
- Glucosylceramide => Lactosylceramide. Glucosylceramide + UDP-alpha-D-galactose <=> Lactosylceramide + UDP (R03354, EC 2.4.1.274). Catalysed by beta-1,4-galactosyltransferase 6: B4GALT6 (114507078); beta-1,4-galactosyltransferase 5: B4GALT5 (114506456).
- Dihydroceramide => Sphinganine. Dihydroceramide + H2O <=> Fatty acid + Sphinganine (R06518, EC 3.5.1.23). Catalysed by dihydroceramidase: ACER3 (114499948); acid ceramidase: ASAH1; neutral ceramidase: ASAH2.
- Sphinganine => Sphinganine 1-phosphate. ATP + Sphinganine <=> ADP + Sphinganine 1-phosphate (R02976, EC 2.7.1.91). Catalysed by sphingosine kinase: SPHK1, SPHK2.
- Sphinganine 1-phosphate => Ethanolamine phosphate. Sphinganine 1-phosphate <=> Ethanolamine phosphate + Hexadecanal (R02464, EC 4.1.2.27). Catalysed by sphinganine-1-phosphate aldolase: SGPL1.
- Sphinganine 1-phosphate => Sphinganine. Sphinganine 1-phosphate + H2O <=> Sphinganine + Orthophosphate (R06520, EC 3.1.3.4). Catalysed by phospholipid phosphatase: PLPP3 (114496031), PLPP2 (114502659), PLPP1 (114502701); sphingosine-1-phosphate phosphatase 1: SGPP1 (114491641); sphingosine-1-phosphate phosphotase 2: SGPP2 (114495375).
- Phytoceramide => Phytosphingosine. Phytoceramide + H2O <=> Fatty acid + Phytosphingosine (R06528, EC 3.5.1.23). Catalysed by acid ceramidase: ASAH1; neutral ceramidase: ASAH2.
- N-Acylsphingosine => Ceramide 1-phosphate. ATP + N-Acylsphingosine <=> ADP + Ceramide 1-phosphate (R01495, EC 2.7.1.138). Catalysed by ceramide kinase: CERK (114513958).
- Ceramide 1-phosphate => N-Acylsphingosine. Ceramide 1-phosphate + H2O <=> N-Acylsphingosine + Orthophosphate (R06522, EC 3.1.3.4). Catalysed by phospholipid phosphatase: PLPP3, PLPP2, PLPP1; sphingosine-1-phosphate phosphatase 1: SGPP1; sphingosine-1-phosphate phosphotase 2: SGPP2.
- Galactosylceramide => N-Acylsphingosine. Galactosylceramide + H2O <=> D-Galactose + N-Acylsphingosine (R03617, EC 3.2.1.46). Catalysed by galactosylceramidase: GALC (114492570).
- Sphingomyelin => N-Acylsphingosine. Sphingomyelin + H2O <=> N-Acylsphingosine + Choline phosphate (R02541, EC 3.1.4.12). Catalysed by sphingomyelin phosphodiesterase: SMPD1 (114500405); sphingomyelin phosphodiesterase 2: SMPD2 (114494321); sphingomyelin phosphodiesterase 3: SMPD3 (114488407); sphingomyelin phosphodiesterase 4: SMPD4 (114510139); ectonucleotide pyrophosphatase/phosphodiesterase family member 7: 114502677, ENPP7 (114503902).
- N-Acylsphingosine <=> Sphingomyelin. N-Acylsphingosine + Phosphatidylcholine <=> Sphingomyelin + 1,2-Diacyl-sn-glycerol (R08969, EC 2.7.8.27). Catalysed by sphingomyelin synthase / ceramide phosphoethanolamine synthase / phosphatidylethanolamine phospholipase C: SGMS2 (114492967), SGMS1 (114496137).
- N-Acylsphingosine => Ceramide phosphoethanolamine. Phosphatidylethanolamine + N-Acylsphingosine <=> Ceramide phosphoethanolamine + 1,2-Diacyl-sn-glycerol (R13541, EC 2.7.8.48). Catalysed by sphingomyelin synthase / ceramide phosphoethanolamine synthase / phosphatidylethanolamine phospholipase C: SGMS2, SGMS1; ceramide phosphoethanolamine synthase / phosphatidylethanolamine phospholipase C: SAMD8 (114496349).
- Digalactosylceramide => Galactosylceramide. Digalactosylceramide + H2O <=> Galactosylceramide + D-Galactose (R04019, EC 3.2.1.22). Catalysed by alpha-galactosidase: GLA (114504995).
- Sulfatide => Galactosylceramide. Sulfatide + H2O <=> Galactosylceramide + Sulfate (R04856, EC 3.1.6.8). Catalysed by arylsulfatase A: ARSA (114513290).
- Digalactosylceramide => Digalactosylceramide sulfate. 3'-Phosphoadenylyl sulfate + Digalactosylceramide <=> Adenosine 3',5'-bisphosphate + Digalactosylceramide sulfate (R05105, EC 2.8.2.11). Catalysed by galactosylceramide sulfotransferase: GAL3ST1.
- Sphingosine => N-Acylsphingosine. Acyl-CoA + Sphingosine <=> CoA + N-Acylsphingosine (R01496, EC 2.3.1.291, 2.3.1.297, 2.3.1.298, 2.3.1.299). Catalysed by sphingoid base N-stearoyltransferase: CERS1; sphingoid base N-palmitoyltransferase: CERS6, CERS5; very-long-chain ceramide synthase: 114488933, CERS4; very-long-chain ceramide synthase / ultra-long-chain ceramide synthase: CERS3.
- Sphingosine => Psychosine. UDP-alpha-D-galactose + Sphingosine <=> UDP + Psychosine (R01928, EC 2.4.1.47). Catalysed by ceramide galactosyltransferase: UGT8.
- Psychosine => Sphingosine. Psychosine + H2O <=> D-Galactose + Sphingosine (R13179, EC 3.2.1.46). Catalysed by galactosylceramidase: GALC.
- Glucosylceramide => N-Acylsphingosine. Glucosylceramide + H2O <=> D-Glucose + N-Acylsphingosine (R01498, EC 3.2.1.45). Catalysed by glucosylceramidase: GBA1 (114489189); non-lysosomal glucosylceramidase: GBA2 (114509607).
- Lactosylceramide => Glucosylceramide. Lactosylceramide + H2O <=> Glucosylceramide + D-Galactose (R03355, EC 3.2.1.23). Catalysed by beta-galactosidase: GLB1 (114501877).
- Lactosylceramide => Lactosylceramide sulfate. 3'-Phosphoadenylyl sulfate + Lactosylceramide <=> Adenosine 3',5'-bisphosphate + Lactosylceramide sulfate (R12960, EC 2.8.2.11). Catalysed by galactosylceramide sulfotransferase: GAL3ST1.
- Lactosylceramide sulfate => Lactosylceramide. Lactosylceramide sulfate + H2O <=> Lactosylceramide + Sulfate (R12961, EC 3.1.6.8). Catalysed by arylsulfatase A: ARSA.
- Lactosylceramide sulfate => Gangliotriaosylceramide-II3 sulfate. UDP-N-acetyl-D-galactosamine + Lactosylceramide sulfate <=> UDP + Gangliotriaosylceramide-II3 sulfate (R12962, EC 2.4.1.92). Catalysed by (N-Acetylneuraminyl)-galactosylglucosylceramide N-acetylgalactosaminyltransferase: B4GALNT1 (114513768).
- Gangliotriaosylceramide-II3 sulfate => Lactosylceramide sulfate. Gangliotriaosylceramide-II3 sulfate + H2O <=> Lactosylceramide sulfate + N-Acetyl-D-galactosamine (R12963, EC 3.2.1.52). Catalysed by hexosaminidase: HEXB (114490166), HEXA (114492663).
- Sphingosine 1-phosphate => Sphingosine. Sphingosine 1-phosphate + H2O <=> Sphingosine + Orthophosphate (R06521, EC 3.1.3.4). Catalysed by phospholipid phosphatase: PLPP3, PLPP2, PLPP1; sphingosine-1-phosphate phosphatase 1: SGPP1; sphingosine-1-phosphate phosphotase 2: SGPP2.
- GM4 => Galactosylceramide. Galactosylceramide + N-Acetylneuraminate <=> GM4 + H2O (R04018, EC 3.2.1.18). Catalysed by sialidase-1: NEU1 (114494626); sialidase-2/3/4: NEU2 (114495647), NEU4 (114495649), NEU3 (114499481).
- Globoside => alpha-D-Galactosyl-(1->4)-beta-D-galactosyl-(1->4)-beta-D-glucosyl-(1<->1)-ceramide. alpha-D-Galactosyl-(1->4)-beta-D-galactosyl-(1->4)-beta-D-glucosyl-(1<->1)-ceramide + N-Acetyl-D-galactosamine <=> Globoside + H2O (R04184, EC 3.2.1.52). Catalysed by hexosaminidase: HEXB, HEXA.
- alpha-D-Galactosyl-(1->4)-beta-D-galactosyl-(1->4)-beta-D-glucosyl-(1<->1)-ceramide => Lactosylceramide. alpha-D-Galactosyl-(1->4)-beta-D-galactosyl-(1->4)-beta-D-glucosyl-(1<->1)-ceramide + H2O <=> D-Galactose + Lactosylceramide (R03618, EC 3.2.1.22). Catalysed by alpha-galactosidase: GLA.
- D-Galactosyl-N-acetyl-D-galactosaminyl-(N-acetylneuraminyl)-D-galactosyl-D-glucosylceramide => N-Acetyl-D-galactosaminyl-(N-acetylneuraminyl)-D-galactosyl-D-glucosylceramide. D-Galactosyl-N-acetyl-D-galactosaminyl-(N-acetylneuraminyl)-D-galactosyl-D-glucosylceramide + H2O <=> N-Acetyl-D-galactosaminyl-(N-acetylneuraminyl)-D-galactosyl-D-glucosylceramide + D-Galactose (R04633, EC 3.2.1.23). Catalysed by beta-galactosidase: GLB1.
- N-Acetyl-D-galactosaminyl-(N-acetylneuraminyl)-D-galactosyl-D-glucosylceramide => GM3. N-Acetyl-D-galactosaminyl-(N-acetylneuraminyl)-D-galactosyl-D-glucosylceramide + H2O <=> GM3 + N-Acetyl-D-galactosamine (R04586, EC 3.2.1.52). Catalysed by hexosaminidase: HEXB, HEXA.
- GM3 => Lactosylceramide. Lactosylceramide + N-Acetylneuraminate <=> GM3 + H2O (R03491, EC 3.2.1.18). Catalysed by sialidase-1: NEU1; sialidase-2/3/4: NEU2, NEU4, NEU3.
- GA1 => GA2. GA1 + H2O <=> GA2 + D-Galactose (R05112, EC 3.2.1.23). Catalysed by beta-galactosidase: GLB1.
- GA2 => Lactosylceramide. GA2 + H2O <=> Lactosylceramide + N-Acetyl-D-galactosamine (R03492, EC 3.2.1.52). Catalysed by hexosaminidase: HEXB, HEXA.
- D-Glucosylsphingosine => Sphingosine. D-Glucosylsphingosine + H2O <=> D-Glucose + Sphingosine (R13178, EC 3.2.1.45). Catalysed by glucosylceramidase: GBA1; non-lysosomal glucosylceramidase: GBA2.

Other genes on the map
- PSAPL1 (114489955): proactivator polypeptide-like 1 [K12382]
- PSAP (114496244): prosaposin isoform X1 [K12382]
- GM2A (114509656): ganglioside GM2 activator [K12383]

Modules complete in this genome
- Sphingosine biosynthesis (M00099)
- Sphingosine degradation (M00100)
- Sulfoglycolipids biosynthesis, ceramide/1-alkyl-2-acylglycerol => sulfatide/seminolipid (M00067)
- Ceramide biosynthesis (M00094)
